Organism: Marchantia polymorpha. Proteins placed by automatic annotation (unreviewed entries).

Sub-pathway: putrescine from L-ornithine
Step 1 of 1: ornithine decarboxylase (EC 4.1.1.17). Genes: MARPO_0001s0543 (A0A2R6XX12)
  L-ornithine + H(+) = putrescine + CO2 [RHEA:22964]

Pathway: putrescine biosynthesis via L-ornithine pathway (amine and polyamine biosynthesis) in Marchantia polymorpha.
